# Tryptophan metabolism - Rhodococcus globerulus
KEGG pathway rgo00380
Organism: Rhodococcus globerulus (Prokaryotes > Bacteria > Actinomycetota > Rhodococcus)
Derived from the reference map by orthology, which does not show that the pathway is active here.
Class: Metabolism > Amino acid metabolism

Tryptophan metabolism, tryptophan => kynurenine => 2-aminomuconate (module M00038, partly present):
(1) L-Tryptophan => L-Formylkynurenine. Reaction R00678. No gene is listed for this step.
(2) L-Formylkynurenine => L-Kynurenine. L-Formylkynurenine + H2O <=> Formate + L-Kynurenine (R01959, EC 3.5.1.9). Catalysed by arylformamidase: KYT97_17345.
(3) L-Kynurenine => 3-Hydroxy-L-kynurenine. Reaction R01960. No gene is listed for this step.
(4) 3-Hydroxy-L-kynurenine => 3-Hydroxyanthranilate. 3-Hydroxy-L-kynurenine + H2O <=> 3-Hydroxyanthranilate + L-Alanine (R02668, EC 3.7.1.3). Catalysed by kynureninase: kynU (KYT97_17340).
(5) 3-Hydroxyanthranilate => 2-Amino-3-carboxymuconate semialdehyde. 3-Hydroxyanthranilate + Oxygen <=> 2-Amino-3-carboxymuconate semialdehyde (R02665, EC 1.13.11.6). Catalysed by 3-hydroxyanthranilate 3,4-dioxygenase: KYT97_21990.
(6) 2-Amino-3-carboxymuconate semialdehyde => 2-Aminomuconate semialdehyde. 2-Amino-3-carboxymuconate semialdehyde <=> 2-Aminomuconate semialdehyde + CO2 (R04323, EC 4.1.1.45). Catalysed by aminocarboxymuconate-semialdehyde decarboxylase: KYT97_21995, KYT97_24830.
(7) 2-Aminomuconate semialdehyde => 2-Aminomuconate. 2-Aminomuconate semialdehyde + NAD+ + H2O <=> 2-Aminomuconate + H+ + NADH (R03889, EC 1.2.1.32). Catalysed by aminomuconate-semialdehyde/2-hydroxymuconate-6-semialdehyde dehydrogenase: KYT97_21975.

Further reactions:
* 3-Hydroxyanthranilate => Cinnavalininate. 2 3-Hydroxyanthranilate + 4 Oxygen <=> Cinnavalininate + 2 Superoxide + 2 Hydrogen peroxide + 2 H+ (R02670, EC 1.11.1.21, 1.11.1.6). Catalysed by catalase: KYT97_02520, KYT97_12355, KYT97_12450, KYT97_21850; catalase-peroxidase: katG (KYT97_00550).
* Indole-3-acetaldehyde => Indole-3-acetate. Indole-3-acetaldehyde + NAD+ + H2O <=> Indole-3-acetate + NADH + H+ (R02678, EC 1.2.1.3). Catalysed by aldehyde dehydrogenase (NAD+): KYT97_04405, KYT97_05675, KYT97_06140, KYT97_13475, KYT97_15385, KYT97_15430, KYT97_15790, KYT97_22195, KYT97_23215, KYT97_23610, KYT97_23780.
* (Indol-3-yl)acetamide => Indole-3-acetate. (Indol-3-yl)acetamide + H2O <=> Indole-3-acetate + Ammonia (R03096, EC 3.5.1.4). Catalysed by amidase: KYT97_19115, KYT97_20260, KYT97_24110, KYT97_25735, KYT97_26510.
* 3-Indoleacetonitrile => (Indol-3-yl)acetamide. (Indol-3-yl)acetamide <=> 3-Indoleacetonitrile + H2O (R04020, EC 4.2.1.84). Catalysed by nitrile hydratase subunit alpha: nthA (KYT97_19120); nitrile hydratase subunit beta: nthB (KYT97_19125).
* L-Formylkynurenine => Formylanthranilate. L-Formylkynurenine + H2O <=> Formylanthranilate + L-Alanine (R03936, EC 3.7.1.3). Catalysed by kynureninase: kynU.
* Formylanthranilate => Anthranilate. Formylanthranilate + H2O <=> Formate + Anthranilate (R00988, EC 3.5.1.9). Catalysed by arylformamidase: KYT97_17345.
* L-Kynurenine => Anthranilate. L-Kynurenine + H2O <=> Anthranilate + L-Alanine (R00987, EC 3.7.1.3). Catalysed by kynureninase: kynU.
* 3-Hydroxykynurenamine => 4,8-Dihydroxyquinoline. 3-Hydroxykynurenamine + Oxygen <=> 4,8-Dihydroxyquinoline + Ammonia + Hydrogen peroxide (R04907, EC 1.4.3.4). Catalysed by monoamine oxidase: KYT97_23595.
* 2-Oxoadipate => Glutaryl-CoA. 2-Oxoadipate + CoA + NAD+ <=> Glutaryl-CoA + CO2 + NADH + H+ (R01933, EC 1.2.1.-). Catalysed by dihydrolipoyl dehydrogenase: lpdA (KYT97_10890).
* Glutaryl-CoA => Crotonoyl-CoA. Glutaryl-CoA + Electron-transferring flavoprotein <=> Crotonoyl-CoA + Reduced electron-transferring flavoprotein + CO2 (R02488, EC 1.3.8.6). Catalysed by glutaryl-CoA dehydrogenase: KYT97_13665.
* Crotonoyl-CoA => (S)-3-Hydroxybutanoyl-CoA. (S)-3-Hydroxybutanoyl-CoA <=> Crotonoyl-CoA + H2O (R03026, EC 4.2.1.17). Catalysed by enoyl-CoA hydratase: KYT97_07045, KYT97_16365, KYT97_26935; 3-hydroxyacyl-CoA dehydrogenase / enoyl-CoA hydratase / 3-hydroxybutyryl-CoA epimerase: KYT97_21565.
* (S)-3-Hydroxybutanoyl-CoA => Acetoacetyl-CoA. (S)-3-Hydroxybutanoyl-CoA + NAD+ <=> Acetoacetyl-CoA + NADH + H+ (R01975, EC 1.1.1.35). Catalysed by 3-hydroxyacyl-CoA dehydrogenase / enoyl-CoA hydratase / 3-hydroxybutyryl-CoA epimerase: KYT97_21565.
* Acetoacetyl-CoA => Acetyl-CoA. 2 Acetyl-CoA <=> CoA + Acetoacetyl-CoA (R00238, EC 2.3.1.9). Catalysed by acetyl-CoA C-acetyltransferase: KYT97_02280, KYT97_13385, KYT97_13935, KYT97_14225, KYT97_14455, KYT97_15980, KYT97_16090, KYT97_20645, KYT97_21560, KYT97_21655, KYT97_24350, KYT97_26650, KYT97_28550, KYT97_28940, KYT97_30345.
* 5-Hydroxy-N-formylkynurenine => 5-Hydroxykynurenine. 5-Hydroxy-N-formylkynurenine + H2O <=> 5-Hydroxykynurenine + Formate (R04911, EC 3.5.1.9). Catalysed by arylformamidase: KYT97_17345.
* 5-Hydroxykynurenamine => 4,6-Dihydroxyquinoline. 5-Hydroxykynurenamine + H2O + Oxygen <=> 4,6-Dihydroxyquinoline + Ammonia + Hydrogen peroxide + H2O (R04908, EC 1.4.3.4). Catalysed by monoamine oxidase: KYT97_23595.
* Serotonin => 5-Hydroxyindoleacetaldehyde. Serotonin + H2O + Oxygen <=> 5-Hydroxyindoleacetaldehyde + Ammonia + Hydrogen peroxide (R02908, EC 1.4.3.4). Catalysed by monoamine oxidase: KYT97_23595.
* 5-Hydroxyindoleacetaldehyde => 5-Hydroxyindoleacetate. 5-Hydroxyindoleacetaldehyde + NAD+ + H2O <=> 5-Hydroxyindoleacetate + H+ + NADH (R04903, EC 1.2.1.3). Catalysed by aldehyde dehydrogenase (NAD+): KYT97_04405, KYT97_05675, KYT97_06140, KYT97_13475, KYT97_15385, KYT97_15430, KYT97_15790, KYT97_22195, KYT97_23215, KYT97_23610, KYT97_23780.
* Tryptamine => Indole-3-acetaldehyde. Tryptamine + H2O + Oxygen <=> Indole-3-acetaldehyde + Ammonia + Hydrogen peroxide (R02173, EC 1.4.3.4). Catalysed by monoamine oxidase: KYT97_23595.
